Glycogen biosynthesis in Rubrobacter tropicus

Class: Glycan biosynthesis. Proteins placed by automatic annotation (unreviewed entries).

Member: starch synthase (EC 2.4.1.21). Genes: glgA (GBA63_03640, A0A6G8Q5V8)
  [(1->4)-alpha-D-glucosyl](n) + ADP-alpha-D-glucose = [(1->4)-alpha-D-glucosyl](n+1) + ADP + H(+) [RHEA:18189]
